# Biotin metabolism - Epinephelus lanceolatus (giant grouper)
KEGG pathway ely00780
Organism: Epinephelus lanceolatus (giant grouper) (Eukaryotes > Animals > Fishes > other Teleostei)
Projected from a reference pathway through KEGG orthologs, so not all of it need apply to this organism.
Class: Metabolism > Metabolism of cofactors and vitamins

Biotin (vitamin H or vitamin B7) is the essential cofactor of biotin-dependent carboxylases, such as pyruvate carboxylase and acetyl-CoA carboxylase. Mammals cannot synthesize biotin, while in bacteria, fungi, and plants it is synthesized from pimelate thioester through different pathways. In E. coli and many organisms, pimelate thioester is derived from malonyl-ACP. The pathway starts with the methylation to malonyl-ACP methyl ester, followed by the fatty acid chain elongation cycle to form pimeloyl-ACP methyl ester, which is then demethylated to form pimeloyl-ACP. Pimeloyl-ACP is converted to biotin through the final four steps in the biotin bicyclic ring assembly, which are conserved among biotin-producing organisms. In B. subtilis, biotin is derived from pimeloyl-ACP formed by oxidative cleavage of long-chain acyl-ACPs. Some bacteria synthesize biotin from pimeloyl-CoA derived from pimelate. Biotin is covalently attached to biotin-dependent carboxylase by biotin protein ligase, also known as holocarboxylase synthase in mammals, to form an active holocarboxylase. After degradation of the biotinylated carboxylase into biocytin, it is further degraded by biotinidase to release free biotin, which is recycled in holocarboxylase synthesis. Biotin is catabolized by beta-oxidation of the valeric acid side chain or oxidation of sulfur in the heterocyclic ring.

## Reactions
- Malonyl-[acp] methyl ester => 3-Ketoglutaryl-[acp] methyl ester. Malonyl-[acp] methyl ester + Malonyl-[acyl-carrier protein] <=> 3-Ketoglutaryl-[acp] methyl ester + CO2 + Acyl-carrier protein (R10115, EC 2.3.1.179). Catalysed by 3-oxoacyl-[acyl-carrier-protein] synthase II: oxsm (117263330).
- Glutaryl-[acp] methyl ester => 3-Ketopimeloyl-[acp] methyl ester. Glutaryl-[acp] methyl ester + Malonyl-[acyl-carrier protein] <=> 3-Ketopimeloyl-[acp] methyl ester + CO2 + Acyl-carrier protein (R10119, EC 2.3.1.179). Catalysed by 3-oxoacyl-[acyl-carrier-protein] synthase II: oxsm.
- Biotin => Biotinyl-5'-AMP. ATP + Biotin <=> Diphosphate + Biotinyl-5'-AMP (R01074, EC 6.3.4.10, 6.3.4.11, 6.3.4.15, 6.3.4.9). Catalysed by biotin---protein ligase: hlcs (117266071).
- Biotinyl-5'-AMP => Holo-[carboxylase]. Biotinyl-5'-AMP + Apo-[carboxylase] <=> AMP + Holo-[carboxylase] (R05145, EC 6.3.4.10, 6.3.4.11, 6.3.4.15, 6.3.4.9). Catalysed by biotin---protein ligase: hlcs.
- Biocytin => L-Lysine + Biotin. Biocytin + H2O <=> Biotin + L-Lysine (R01077, EC 3.5.1.12). Catalysed by biotinidase: 117264131.
